Clusters of the STRING functional association network
Organism: Agrobacterium bohemicum

Mixed, incl. Chitinase class I, and DNA methylation on adenine: ATO67_18280 (DUF2272 domain-containing protein); ATO67_18285 (Glyco_hydro_19_cat domain-containing protein); ATO67_18290 (Uncharacterized protein); ATO67_18295 (Uncharacterized protein); ATO67_18300 (Uncharacterized protein)
Mixed, incl. HIT domain, and Membrane transport protein: aat (Leucyl/phenylalanyl-tRNA--protein transferase); ATO67_01275 (YjgF_endoribonc domain-containing protein); ATO67_01280 (Glycerophosphodiester phosphodiesterase); ATO67_01285 (Uncharacterized protein); ATO67_01290 (HIT family hydrolase); ATO67_13405 (Transporter)
Mixed, incl. Ion transport, and One-carbon metabolic process: ATO67_00795 (UPF0056 membrane protein); ATO67_00900 (Uncharacterized protein); ATO67_00905 (ATPase); crcB (Putative fluoride ion transporter CrcB); ATO67_00925 (Uncharacterized protein); ATO67_01020 (Potassium transporter TrkA); ATO67_01440 (Bcr/CflA family efflux transporter); ATO67_01620 (Protein-L-isoaspartate O-methyltransferase); ATO67_01955 (Mechanosensitive ion channel protein); ATO67_03445 (Uncharacterized protein); purU (Formyltetrahydrofolate deformylase); ATO67_04415 (Glutathione-dependent reductase); ATO67_04420 (GCN5 family acetyltransferase); ATO67_05370 (Uncharacterized protein); ATO67_05705 (Trk system potassium uptake protein); azoR (FMN-dependent NADH-azoreductase); ATO67_06760 (SnoaL-like domain-containing protein); ATO67_10880 (ATP-binding protein); trkD (Probable potassium transport system protein kup); corA (Magnesium transport protein CorA); mscL (Large-conductance mechanosensitive channel); ATO67_14440 (LysR_substrate domain-containing protein); ATO67_14450 (Uncharacterized protein); ATO67_14785 (Metallophosphoesterase); ATO67_14790 (5-formyltetrahydrofolate cyclo-ligase); ATO67_14795 (DNA-binding protein); ATO67_14800 (Uncharacterized protein); ATO67_15455 (Uncharacterized protein); ATO67_16050 (Pirin); purU-2 (Formyltetrahydrofolate deformylase)
Mixed, incl. Potassium transport, and Mechanosensitive ion channel activity: ATO67_00795 (UPF0056 membrane protein); ATO67_00900 (Uncharacterized protein); ATO67_00905 (ATPase); crcB (Putative fluoride ion transporter CrcB); ATO67_00925 (Uncharacterized protein); ATO67_01020 (Potassium transporter TrkA); ATO67_01440 (Bcr/CflA family efflux transporter); ATO67_01620 (Protein-L-isoaspartate O-methyltransferase); ATO67_01955 (Mechanosensitive ion channel protein); ATO67_04415 (Glutathione-dependent reductase); ATO67_04420 (GCN5 family acetyltransferase); ATO67_05370 (Uncharacterized protein); ATO67_05705 (Trk system potassium uptake protein); azoR (FMN-dependent NADH-azoreductase); ATO67_06760 (SnoaL-like domain-containing protein); ATO67_10880 (ATP-binding protein); trkD (Probable potassium transport system protein kup); corA (Magnesium transport protein CorA); mscL (Large-conductance mechanosensitive channel); ATO67_14440 (LysR_substrate domain-containing protein); ATO67_14450 (Uncharacterized protein); ATO67_16050 (Pirin)
Mixed, incl. Potassium transport, and Mechanosensitive ion channel activity: ATO67_00795 (UPF0056 membrane protein); ATO67_01020 (Potassium transporter TrkA); ATO67_01440 (Bcr/CflA family efflux transporter); ATO67_01955 (Mechanosensitive ion channel protein); ATO67_04415 (Glutathione-dependent reductase); ATO67_04420 (GCN5 family acetyltransferase); ATO67_05370 (Uncharacterized protein); ATO67_05705 (Trk system potassium uptake protein); azoR (FMN-dependent NADH-azoreductase); ATO67_10880 (ATP-binding protein); trkD (Probable potassium transport system protein kup); corA (Magnesium transport protein CorA); mscL (Large-conductance mechanosensitive channel); ATO67_16050 (Pirin)
Potassium transport, and CorA, cytoplasmic domain: ATO67_01020 (Potassium transporter TrkA); ATO67_05705 (Trk system potassium uptake protein); ATO67_10880 (ATP-binding protein); trkD (Probable potassium transport system protein kup); corA (Magnesium transport protein CorA); mscL (Large-conductance mechanosensitive channel)
Mixed, incl. Iron-type alcohol dehydrogenase-like, and Uncharacterised conserved protein UCP029730: ATO67_04950 (RpiR family transcriptional regulator); ATO67_04955 (N-formylglutamate amidohydrolase); ATO67_04965 (Glutamine synthetase); ATO67_04970 (Aldehyde dehydrogenase); ATO67_04975 (Alcohol dehydrogenase)
Mixed, incl. Cyclo-ligase activity, and Transporter associated domain: ATO67_14785 (Metallophosphoesterase); ATO67_14790 (5-formyltetrahydrofolate cyclo-ligase); ATO67_14795 (DNA-binding protein); ATO67_14800 (Uncharacterized protein); ATO67_15455 (Uncharacterized protein)
Mostly uncharacterized, incl. MOSC, N-terminal beta barrel, and Helicase HerA, central domain: ATO67_00595 (Uncharacterized protein); ATO67_00600 (Cation tolerance protein CutA); ATO67_00610 (Uncharacterized protein); ATO67_00620 (Stress-induced protein); ATO67_03055 (Uncharacterized protein); ATO67_03060 (Phosphohydrolase); ATO67_03065 (Molybdenum cofactor sulfurase); ATO67_05420 (ATPase); ATO67_05435 (Uncharacterized protein); ATO67_05530 (Uncharacterized protein); ATO67_05535 (TPR_REGION domain-containing protein); ATO67_05540 (Uncharacterized protein); ATO67_18635 (ABC transporter permease); ATO67_18640 (Multidrug ABC transporter ATP-binding protein); ATO67_18645 (Uncharacterized protein); ATO67_18655 (Cupin); ATO67_21795 (Uncharacterized protein); ATO67_21800 (Antibiotic resistance protein); ATO67_21805 (YcaO domain-containing protein); ATO67_21810 (Uncharacterized protein); ATO67_21815 (Uncharacterized protein); ATO67_21820 (tRNA_edit domain-containing protein)
Mostly uncharacterized, incl. MOSC, N-terminal beta barrel, and Helicase HerA, central domain: ATO67_00595 (Uncharacterized protein); ATO67_00600 (Cation tolerance protein CutA); ATO67_00610 (Uncharacterized protein); ATO67_00620 (Stress-induced protein); ATO67_03055 (Uncharacterized protein); ATO67_03060 (Phosphohydrolase); ATO67_03065 (Molybdenum cofactor sulfurase); ATO67_05420 (ATPase); ATO67_05435 (Uncharacterized protein); ATO67_18635 (ABC transporter permease); ATO67_18640 (Multidrug ABC transporter ATP-binding protein)
Mixed, incl. MOSC, N-terminal beta barrel, and AI-2E family transporter: ATO67_03055 (Uncharacterized protein); ATO67_03060 (Phosphohydrolase); ATO67_03065 (Molybdenum cofactor sulfurase); ATO67_18635 (ABC transporter permease); ATO67_18640 (Multidrug ABC transporter ATP-binding protein)
Mostly uncharacterized, incl. Peptidyl-cysteine modification, and ABC-type glycine betaine transporter activity: ATO67_05530 (Uncharacterized protein); ATO67_05535 (TPR_REGION domain-containing protein); ATO67_05540 (Uncharacterized protein); ATO67_18645 (Uncharacterized protein); ATO67_18655 (Cupin); ATO67_21795 (Uncharacterized protein); ATO67_21800 (Antibiotic resistance protein); ATO67_21805 (YcaO domain-containing protein); ATO67_21810 (Uncharacterized protein); ATO67_21815 (Uncharacterized protein); ATO67_21820 (tRNA_edit domain-containing protein)
Mixed, incl. Peptidyl-cysteine modification, and Aminoacyl-tRNA editing domain: ATO67_21795 (Uncharacterized protein); ATO67_21800 (Antibiotic resistance protein); ATO67_21805 (YcaO domain-containing protein); ATO67_21810 (Uncharacterized protein); ATO67_21815 (Uncharacterized protein); ATO67_21820 (tRNA_edit domain-containing protein)
Mixed, incl. RNA polymerase sigma-70 like, and Cyclopropane-fatty-acyl-phospholipid synthase activity: ATO67_02955 (Cytokinin riboside 5'-monophosphate phosphoribohydrolase); ATO67_03155 (Lytic transglycosylase); ATO67_03850 (Uncharacterized protein); ATO67_03855 (Cyclopropane-fatty-acyl-phospholipid synthase); ATO67_03860 (S5A_REDUCTASE domain-containing protein); ATO67_03865 (DUF2147 domain-containing protein); ATO67_03870 (Uncharacterized protein); ATO67_03875 (Esterase); ATO67_03880 (DUF4394 domain-containing protein); ATO67_03885 (RNA polymerase subunit sigma); ATO67_03890 (Anti-sigma factor); ATO67_03895 (FRG domain-containing protein); ATO67_03900 (DUF262 domain-containing protein); ATO67_05100 (Lytic transglycosylase); ATO67_06960 (Fasciclin); ATO67_06965 (Uncharacterized protein); ATO67_06970 (RNA polymerase subunit sigma); ATO67_07795 (Uncharacterized protein); ATO67_09945 (Deoxyribodipyrimidine photolyase); ATO67_12010 (Uncharacterized protein); ATO67_12015 (Transcriptional regulator); ATO67_12020 (RNA polymerase subunit sigma); ATO67_12025 (NADH-ubiquinone oxidoreductase subunit 6); ATO67_12030 (Uncharacterized protein); ATO67_12035 (Cyclopropane-fatty-acyl-phospholipid synthase); ATO67_12040 (Uncharacterized protein); ATO67_15790 (NepR domain-containing protein); ATO67_15795 (RNA polymerase sigma factor); ATO67_15960 (Cyclopropane-fatty-acyl-phospholipid synthase); ATO67_17145 (NAD_binding_9 domain-containing protein); ATO67_17150 (C factor); ATO67_17155 (Glycosyl transferase); ATO67_17830 (Polyprenyl-pyrophosphate binding protein); ATO67_17835 (Uncharacterized protein); ATO67_17840 (RNA polymerase subunit sigma); ATO67_17845 (Transcriptional regulator); ATO67_17850 (Cytochrome B); ATO67_22010 (Uncharacterized protein)
Mixed, incl. RNA polymerase sigma-70 like, and Cyclopropane-fatty-acyl-phospholipid synthase activity: ATO67_03850 (Uncharacterized protein); ATO67_03855 (Cyclopropane-fatty-acyl-phospholipid synthase); ATO67_03860 (S5A_REDUCTASE domain-containing protein); ATO67_03865 (DUF2147 domain-containing protein); ATO67_03870 (Uncharacterized protein); ATO67_03875 (Esterase); ATO67_03880 (DUF4394 domain-containing protein); ATO67_03885 (RNA polymerase subunit sigma); ATO67_03890 (Anti-sigma factor); ATO67_03895 (FRG domain-containing protein); ATO67_03900 (DUF262 domain-containing protein); ATO67_06960 (Fasciclin); ATO67_06965 (Uncharacterized protein); ATO67_06970 (RNA polymerase subunit sigma); ATO67_07795 (Uncharacterized protein); ATO67_12010 (Uncharacterized protein); ATO67_12015 (Transcriptional regulator); ATO67_12020 (RNA polymerase subunit sigma); ATO67_12025 (NADH-ubiquinone oxidoreductase subunit 6); ATO67_12030 (Uncharacterized protein); ATO67_12035 (Cyclopropane-fatty-acyl-phospholipid synthase); ATO67_12040 (Uncharacterized protein); ATO67_15790 (NepR domain-containing protein); ATO67_15795 (RNA polymerase sigma factor); ATO67_15960 (Cyclopropane-fatty-acyl-phospholipid synthase); ATO67_17830 (Polyprenyl-pyrophosphate binding protein); ATO67_17835 (Uncharacterized protein); ATO67_17840 (RNA polymerase subunit sigma); ATO67_17845 (Transcriptional regulator); ATO67_17850 (Cytochrome B); ATO67_22010 (Uncharacterized protein)
Mixed, incl. RNA polymerase sigma-70 like, and Sigma factor antagonist activity: ATO67_03880 (DUF4394 domain-containing protein); ATO67_03885 (RNA polymerase subunit sigma); ATO67_03890 (Anti-sigma factor); ATO67_03895 (FRG domain-containing protein); ATO67_03900 (DUF262 domain-containing protein); ATO67_06960 (Fasciclin); ATO67_06965 (Uncharacterized protein); ATO67_06970 (RNA polymerase subunit sigma); ATO67_07795 (Uncharacterized protein); ATO67_15790 (NepR domain-containing protein); ATO67_15795 (RNA polymerase sigma factor); ATO67_17830 (Polyprenyl-pyrophosphate binding protein); ATO67_17835 (Uncharacterized protein); ATO67_17840 (RNA polymerase subunit sigma); ATO67_17845 (Transcriptional regulator); ATO67_17850 (Cytochrome B); ATO67_22010 (Uncharacterized protein)
Mixed, incl. RNA polymerase sigma-70 like, and Anti-sigma-K factor rskA: ATO67_06960 (Fasciclin); ATO67_06965 (Uncharacterized protein); ATO67_06970 (RNA polymerase subunit sigma); ATO67_07795 (Uncharacterized protein); ATO67_15790 (NepR domain-containing protein); ATO67_15795 (RNA polymerase sigma factor); ATO67_17830 (Polyprenyl-pyrophosphate binding protein); ATO67_17835 (Uncharacterized protein); ATO67_17840 (RNA polymerase subunit sigma); ATO67_17845 (Transcriptional regulator); ATO67_17850 (Cytochrome B)
RNA polymerase sigma-70 like, and Anti-sigma-K factor rskA: ATO67_06960 (Fasciclin); ATO67_06965 (Uncharacterized protein); ATO67_06970 (RNA polymerase subunit sigma); ATO67_07795 (Uncharacterized protein); ATO67_15790 (NepR domain-containing protein); ATO67_15795 (RNA polymerase sigma factor)
Mixed, incl. Hydrocarbon metabolic process, and Sigma-70, region 4: ATO67_17830 (Polyprenyl-pyrophosphate binding protein); ATO67_17835 (Uncharacterized protein); ATO67_17840 (RNA polymerase subunit sigma); ATO67_17845 (Transcriptional regulator); ATO67_17850 (Cytochrome B)
Mixed, incl. Anti-sigma-K factor rskA, and NAD+ nucleosidase activity: ATO67_03880 (DUF4394 domain-containing protein); ATO67_03885 (RNA polymerase subunit sigma); ATO67_03890 (Anti-sigma factor); ATO67_03895 (FRG domain-containing protein); ATO67_03900 (DUF262 domain-containing protein)
Mixed, incl. Cyclopropane-fatty-acyl-phospholipid synthase activity, and Predicted membrane protein (DUF2177): ATO67_03850 (Uncharacterized protein); ATO67_03855 (Cyclopropane-fatty-acyl-phospholipid synthase); ATO67_03860 (S5A_REDUCTASE domain-containing protein); ATO67_03865 (DUF2147 domain-containing protein); ATO67_03870 (Uncharacterized protein); ATO67_03875 (Esterase); ATO67_12010 (Uncharacterized protein); ATO67_12015 (Transcriptional regulator); ATO67_12020 (RNA polymerase subunit sigma); ATO67_12025 (NADH-ubiquinone oxidoreductase subunit 6); ATO67_12030 (Uncharacterized protein); ATO67_12035 (Cyclopropane-fatty-acyl-phospholipid synthase); ATO67_12040 (Uncharacterized protein); ATO67_15960 (Cyclopropane-fatty-acyl-phospholipid synthase)
Mixed, incl. Mycolic acid cyclopropane synthase, and Predicted membrane protein (DUF2177): ATO67_12010 (Uncharacterized protein); ATO67_12015 (Transcriptional regulator); ATO67_12020 (RNA polymerase subunit sigma); ATO67_12025 (NADH-ubiquinone oxidoreductase subunit 6); ATO67_12030 (Uncharacterized protein); ATO67_12035 (Cyclopropane-fatty-acyl-phospholipid synthase)
Mixed, incl. MHYT domain, and Aldehyde dehydrogenase (NAD+) activity: ATO67_00280 (NADPH:quinone oxidoreductase); ATO67_00290 (Uncharacterized protein); ATO67_04580 (Diguanylate cyclase); ATO67_04585 (Fis family transcriptional regulator); ATO67_04590 (Aldehyde dehydrogenase)
Mixed, incl. Domain of unknown function DUF2147, and Predicted membrane protein (DUF2177): ATO67_03850 (Uncharacterized protein); ATO67_03855 (Cyclopropane-fatty-acyl-phospholipid synthase); ATO67_03860 (S5A_REDUCTASE domain-containing protein); ATO67_03865 (DUF2147 domain-containing protein); ATO67_03870 (Uncharacterized protein); ATO67_03875 (Esterase)
Mixed, incl. Transglycosylase SLT domain 1, and LOG family: ATO67_02955 (Cytokinin riboside 5'-monophosphate phosphoribohydrolase); ATO67_03155 (Lytic transglycosylase); ATO67_05100 (Lytic transglycosylase); ATO67_09945 (Deoxyribodipyrimidine photolyase); ATO67_17145 (NAD_binding_9 domain-containing protein); ATO67_17150 (C factor); ATO67_17155 (Glycosyl transferase)
Transcription regulator HTH, LysR, and Dienelactone hydrolase family: ATO67_00010 (LysR family transcriptional regulator); ATO67_01655 (LysR family transcriptional regulator); ATO67_02695 (HTH lysR-type domain-containing protein); ATO67_04010 (LysR family transcriptional regulator); ATO67_04160 (LysR family transcriptional regulator); ATO67_05725 (LysR family transcriptional regulator); ATO67_07630 (LysR family transcriptional regulator); ATO67_08075 (MFS transporter); ATO67_08080 (AraC family transcriptional regulator); ATO67_08135 (LysR family transcriptional regulator); ATO67_08230 (LysR family transcriptional regulator); ATO67_08745 (LysR family transcriptional regulator); ATO67_11165 (LysR family transcriptional regulator); ATO67_12365 (Transcriptional regulator); ATO67_12415 (TetR family transcriptional regulator); ATO67_12420 (Enamine deaminase RidA); ATO67_12665 (LysR family transcriptional regulator); ATO67_12670 (Antibiotic biosynthesis monooxygenase); ATO67_13655 (LysR family transcriptional regulator); ATO67_13680 (LysR family transcriptional regulator); ATO67_13875 (LysR family transcriptional regulator); ATO67_13915 (HTH lysR-type domain-containing protein); ATO67_13940 (HTH lysR-type domain-containing protein); ATO67_14280 (Phospholipase); ATO67_14435 (LysR family transcriptional regulator); ATO67_14985 (LysR family transcriptional regulator); ATO67_15340 (LysR family transcriptional regulator); ATO67_15615 (LysR family transcriptional regulator); ATO67_15695 (LysR family transcriptional regulator); ATO67_15810 (LysR family transcriptional regulator); ATO67_16620 (LysR family transcriptional regulator); ATO67_16625 (Oxidoreductase); ATO67_16630 (Uncharacterized protein); ATO67_17890 (LysR family transcriptional regulator); ATO67_17895 (Isomerase); ATO67_18515 (LysR family transcriptional regulator); ATO67_19200 (AraC family transcriptional regulator); ATO67_19210 (3-oxoacyl-ACP reductase); ATO67_19215 (AraC family transcriptional regulator); ATO67_19220 (Uncharacterized protein); ATO67_19295 (1,2-oxophytodienoate reductase); ATO67_19300 (NmrA family transcriptional regulator); ATO67_19305 (LysR family transcriptional regulator); ATO67_19785 (Serralysin); ATO67_19790 (LysR family transcriptional regulator); ATO67_19795 (ATP-binding protein); ATO67_19975 (LysR family transcriptional regulator); ATO67_20285 (Cyclophil_like2 domain-containing protein); ATO67_20300 (Uncharacterized protein); ATO67_20305 (Transcriptional regulator); ATO67_20310 (LysR family transcriptional regulator); ATO67_21045 (LysR family transcriptional regulator); ATO67_21285 (Beta-lactamase); ATO67_21290 (LysR family transcriptional regulator); ATO67_21300 (DNA polymerase); ATO67_21305 (Uncharacterized protein); ATO67_21310 (Uncharacterized protein); ATO67_21920 (LysR family transcriptional regulator)
Transcription regulator HTH, LysR, and Dienelactone hydrolase family: ATO67_00010 (LysR family transcriptional regulator); ATO67_01655 (LysR family transcriptional regulator); ATO67_02695 (HTH lysR-type domain-containing protein); ATO67_04010 (LysR family transcriptional regulator); ATO67_04160 (LysR family transcriptional regulator); ATO67_05725 (LysR family transcriptional regulator); ATO67_07630 (LysR family transcriptional regulator); ATO67_08075 (MFS transporter); ATO67_08080 (AraC family transcriptional regulator); ATO67_08135 (LysR family transcriptional regulator); ATO67_08230 (LysR family transcriptional regulator); ATO67_08745 (LysR family transcriptional regulator); ATO67_11165 (LysR family transcriptional regulator); ATO67_12365 (Transcriptional regulator); ATO67_12415 (TetR family transcriptional regulator); ATO67_12420 (Enamine deaminase RidA); ATO67_12665 (LysR family transcriptional regulator); ATO67_12670 (Antibiotic biosynthesis monooxygenase); ATO67_13655 (LysR family transcriptional regulator); ATO67_13680 (LysR family transcriptional regulator); ATO67_13875 (LysR family transcriptional regulator); ATO67_13915 (HTH lysR-type domain-containing protein); ATO67_13940 (HTH lysR-type domain-containing protein); ATO67_14280 (Phospholipase); ATO67_14435 (LysR family transcriptional regulator); ATO67_14985 (LysR family transcriptional regulator); ATO67_15340 (LysR family transcriptional regulator); ATO67_15615 (LysR family transcriptional regulator); ATO67_15695 (LysR family transcriptional regulator); ATO67_15810 (LysR family transcriptional regulator); ATO67_16620 (LysR family transcriptional regulator); ATO67_16625 (Oxidoreductase); ATO67_16630 (Uncharacterized protein); ATO67_17890 (LysR family transcriptional regulator); ATO67_17895 (Isomerase); ATO67_18515 (LysR family transcriptional regulator); ATO67_19200 (AraC family transcriptional regulator); ATO67_19210 (3-oxoacyl-ACP reductase); ATO67_19215 (AraC family transcriptional regulator); ATO67_19220 (Uncharacterized protein); ATO67_19295 (1,2-oxophytodienoate reductase); ATO67_19300 (NmrA family transcriptional regulator); ATO67_19305 (LysR family transcriptional regulator); ATO67_19785 (Serralysin); ATO67_19790 (LysR family transcriptional regulator); ATO67_19795 (ATP-binding protein); ATO67_19975 (LysR family transcriptional regulator); ATO67_20285 (Cyclophil_like2 domain-containing protein); ATO67_20300 (Uncharacterized protein); ATO67_20305 (Transcriptional regulator); ATO67_20310 (LysR family transcriptional regulator); ATO67_21045 (LysR family transcriptional regulator); ATO67_21920 (LysR family transcriptional regulator)
Transcription regulator HTH, LysR: ATO67_00010 (LysR family transcriptional regulator); ATO67_01655 (LysR family transcriptional regulator); ATO67_02695 (HTH lysR-type domain-containing protein); ATO67_04010 (LysR family transcriptional regulator); ATO67_04160 (LysR family transcriptional regulator); ATO67_05725 (LysR family transcriptional regulator); ATO67_07630 (LysR family transcriptional regulator); ATO67_08135 (LysR family transcriptional regulator); ATO67_08230 (LysR family transcriptional regulator); ATO67_08745 (LysR family transcriptional regulator); ATO67_11165 (LysR family transcriptional regulator); ATO67_12365 (Transcriptional regulator); ATO67_12665 (LysR family transcriptional regulator); ATO67_12670 (Antibiotic biosynthesis monooxygenase); ATO67_13655 (LysR family transcriptional regulator); ATO67_13680 (LysR family transcriptional regulator); ATO67_13875 (LysR family transcriptional regulator); ATO67_13915 (HTH lysR-type domain-containing protein); ATO67_13940 (HTH lysR-type domain-containing protein); ATO67_14435 (LysR family transcriptional regulator); ATO67_14985 (LysR family transcriptional regulator); ATO67_15340 (LysR family transcriptional regulator); ATO67_15615 (LysR family transcriptional regulator); ATO67_15695 (LysR family transcriptional regulator); ATO67_15810 (LysR family transcriptional regulator); ATO67_18515 (LysR family transcriptional regulator); ATO67_19295 (1,2-oxophytodienoate reductase); ATO67_19300 (NmrA family transcriptional regulator); ATO67_19305 (LysR family transcriptional regulator); ATO67_19785 (Serralysin); ATO67_19790 (LysR family transcriptional regulator); ATO67_19795 (ATP-binding protein); ATO67_19975 (LysR family transcriptional regulator); ATO67_21045 (LysR family transcriptional regulator); ATO67_21920 (LysR family transcriptional regulator)
Transcription regulator HTH, LysR: ATO67_00010 (LysR family transcriptional regulator); ATO67_01655 (LysR family transcriptional regulator); ATO67_02695 (HTH lysR-type domain-containing protein); ATO67_04010 (LysR family transcriptional regulator); ATO67_04160 (LysR family transcriptional regulator); ATO67_05725 (LysR family transcriptional regulator); ATO67_07630 (LysR family transcriptional regulator); ATO67_08135 (LysR family transcriptional regulator); ATO67_08230 (LysR family transcriptional regulator); ATO67_08745 (LysR family transcriptional regulator); ATO67_11165 (LysR family transcriptional regulator); ATO67_12365 (Transcriptional regulator); ATO67_12665 (LysR family transcriptional regulator); ATO67_12670 (Antibiotic biosynthesis monooxygenase); ATO67_13655 (LysR family transcriptional regulator); ATO67_13680 (LysR family transcriptional regulator); ATO67_13875 (LysR family transcriptional regulator); ATO67_13915 (HTH lysR-type domain-containing protein); ATO67_13940 (HTH lysR-type domain-containing protein); ATO67_14435 (LysR family transcriptional regulator); ATO67_14985 (LysR family transcriptional regulator); ATO67_15340 (LysR family transcriptional regulator); ATO67_15615 (LysR family transcriptional regulator); ATO67_15695 (LysR family transcriptional regulator); ATO67_15810 (LysR family transcriptional regulator); ATO67_18515 (LysR family transcriptional regulator); ATO67_19975 (LysR family transcriptional regulator); ATO67_21045 (LysR family transcriptional regulator); ATO67_21920 (LysR family transcriptional regulator)
LysR substrate binding domain: ATO67_02695 (HTH lysR-type domain-containing protein); ATO67_04010 (LysR family transcriptional regulator); ATO67_04160 (LysR family transcriptional regulator); ATO67_05725 (LysR family transcriptional regulator); ATO67_07630 (LysR family transcriptional regulator); ATO67_08135 (LysR family transcriptional regulator); ATO67_08230 (LysR family transcriptional regulator); ATO67_08745 (LysR family transcriptional regulator); ATO67_11165 (LysR family transcriptional regulator); ATO67_12365 (Transcriptional regulator); ATO67_13655 (LysR family transcriptional regulator); ATO67_13680 (LysR family transcriptional regulator); ATO67_13875 (LysR family transcriptional regulator); ATO67_13915 (HTH lysR-type domain-containing protein); ATO67_13940 (HTH lysR-type domain-containing protein); ATO67_14435 (LysR family transcriptional regulator); ATO67_14985 (LysR family transcriptional regulator); ATO67_15340 (LysR family transcriptional regulator); ATO67_15615 (LysR family transcriptional regulator); ATO67_15695 (LysR family transcriptional regulator); ATO67_15810 (LysR family transcriptional regulator); ATO67_18515 (LysR family transcriptional regulator); ATO67_19975 (LysR family transcriptional regulator); ATO67_21920 (LysR family transcriptional regulator)
